ecModel_batch (Yeast-Species-GEMs, ec_Kluyveromyces_marxianus_GEM): Arginine and proline metabolism
Organism: Kluyveromyces marxianus
41 reactions and 18 genes.

- acetaldehyde + H2O + NAD -> acetate + 2 H+ + NADH in the mitochondrion. aldehyde dehydrogenase (acetylaldehyde, NAD) (EC 1.2.1.5), encoded by ALD4.
- acetaldehyde + H2O + NADP(+) -> acetate + 2 H+ + NADPH in the mitochondrion. aldehyde dehydrogenase (acetylaldehyde, NADP) (EC 1.2.1.5), encoded by ALD5 or ALD4.
- H2O + indol-3-ylacetaldehyde + NAD -> 2 H+ + indole-3-acetate + NADH in the mitochondrion. aldehyde dehydrogenase (indole-3-acetaldehyde, NAD) (EC 1.2.1.5), encoded by ALD4.
- H2O + indol-3-ylacetaldehyde + NADP(+) -> 2 H+ + indole-3-acetate + NADPH in the mitochondrion. aldehyde dehydrogenase (indole-3-acetaldehyde, NADP) (EC 1.2.1.5), encoded by ALD5 or ALD4.
- 4-aminobutanal + H2O + NAD -> gamma-aminobutyrate + 2 H+ + NADH in the mitochondrion. Aminobutyraldehyde dehydrogenase (EC 1.2.1.5), encoded by ALD4.
- cytosine + H+ + H2O -> ammonium + uracil in the cytoplasm. cytosine deaminase (EC 3.5.4.1), encoded by FCY1.
- H2O + N(1)-acetylspermine + oxygen -> 3-aminopropanal + hydrogen peroxide + N(1)-acetylspermidine in the cytoplasm. poylamine oxidase (EC 1.5.3.17), encoded by FMS1.
- H2O + N(1)-acetylspermidine + oxygen -> 3-aminopropanal + hydrogen peroxide + N-acetylputrescine in the cytoplasm. polyamine oxidase (EC 1.5.3.17), encoded by FMS1.
- H+ + S-adenosyl-L-methionine + 0.0001634 prot_W0T8B6 -> carbon dioxide + S-adenosylmethioninamine in the cytoplasm. adenosylmethionine decarboxylase (No1), encoded by SPE2.
- putrescine + S-adenosylmethioninamine -> 5'-S-methyl-5'-thioadenosine + H+ + spermidine in the cytoplasm. spermidine synthase (EC 2.5.1.16), encoded by SPE3.
- S-adenosylmethioninamine + spermidine -> 5'-S-methyl-5'-thioadenosine + H+ + spermine in the cytoplasm. spermine synthase (EC 2.5.1.22), encoded by SPE4.
- H2O + oxygen + spermine -> 3-aminopropanal + hydrogen peroxide + spermidine in the cytoplasm. poylamine oxidase (EC 1.5.3.17), encoded by FMS1.
- H2O + L-arginine + 0.0010288 prot_W0TCC3 -> ornithine + urea in the cytoplasm. arginase (No1), encoded by CAR1.
- H+ + ornithine -> carbon dioxide + putrescine in the cytoplasm. ornithine decarboxylase (EC 4.1.1.17), encoded by SPE1.
- 2-oxoglutarate + ornithine + 1.4065e-07 prot_W0TDF9 -> L-glutamate + L-glutamic 5-semialdehyde in the cytoplasm. ornithine transaminase (No1), encoded by CAR2.
- ATP + L-glutamate -> ADP + L-gamma-glutamyl phosphate in the cytoplasm. glutamate 5-kinase (EC 2.7.2.11), encoded by PRO1.
- H+ + L-gamma-glutamyl phosphate + NADPH -> L-glutamic 5-semialdehyde + NADP(+) + phosphate in the cytoplasm. glutamate-5-semialdehyde dehydrogenase (EC 1.2.1.41), encoded by PRO2.
- acetaldehyde + H2O + NADP(+) -> acetate + 2 H+ + NADPH in the cytoplasm. aldehyde dehydrogenase (acetaldehyde, NADP) (EC 1.2.1.4), encoded by ALD6.
- H2O + indol-3-ylacetaldehyde + NADP(+) -> 2 H+ + indole-3-acetate + NADPH in the cytoplasm. aldehyde dehydrogenase (indole-3-acetaldehyde, NADP) (EC 1.2.1.4), encoded by ALD6.
- L-glutamate + oxaloacetate -> pmet_r_0216_REV in the cytoplasm. aspartate transaminase (reversible) (arm), encoded by AAT2 or AAT1.
- 4.8393e-07 prot_W0T8Z5 + pmet_r_0216_REV -> 2-oxoglutarate + L-aspartate in the cytoplasm. aspartate transaminase (reversible) (No1), encoded by AAT2.
- 2-oxoglutarate + erythro-4-hydroxy-L-glutamic acid -> 4-hydroxy-2-oxoglutarate + L-glutamate in the cytoplasm. L-erythro-4-hydroxyglutamate:2-oxoglutarate aminotransferase (EC 2.6.1.1), encoded by AAT2.
- 2-oxoglutarate + L-aspartate -> pmet_r_0216 in the cytoplasm. aspartate transaminase (arm), encoded by AAT2 or AAT1.
- pmet_r_0216 + 8.6266e-07 prot_W0T8Z5 -> L-glutamate + oxaloacetate in the cytoplasm. aspartate transaminase (No1), encoded by AAT2.
- pmet_r_0216 + 8.6266e-07 prot_W0T718 -> L-glutamate + oxaloacetate in the cytoplasm. aspartate transaminase (No2), encoded by AAT1.
- 4.8393e-07 prot_W0T718 + pmet_r_0216_REV -> 2-oxoglutarate + L-aspartate in the cytoplasm. aspartate transaminase (reversible) (No2), encoded by AAT1.
- 1-pyrroline-3-hydroxy-5-carboxylic acid + 2 H+ + NADPH + 4.0026e-07 prot_W0TED6 -> L-proline + NADP(+) in the cytoplasm. L-hydroxyproline reductase (NADP) (No1), encoded by PRO3.
- FAD [mitochondrion] + L-proline [mitochondrion] + 8.2919e-06 prot_W0TBY7 [cytoplasm] -> 1-pyrroline-5-carboxylate [mitochondrion] + FADH2 [mitochondrion]. proline oxidase (NAD) (No1), encoded by PUT1.
- 1-pyrroline-5-carboxylate [mitochondrion] + 2 H2O [mitochondrion] + NAD [mitochondrion] + 0.00018519 prot_W0TC82 [cytoplasm] -> H+ [mitochondrion] + L-glutamate [mitochondrion] + NADH [mitochondrion]. 1-pyrroline-5-carboxylate dehydrogenase (No1), encoded by PUT2.
- L-glutamate [mitochondrion] + oxaloacetate [mitochondrion] + 4.8393e-07 prot_W0T718 [cytoplasm] -> 2-oxoglutarate [mitochondrion] + L-aspartate [mitochondrion]. aspartate transaminase (No1), encoded by AAT1.
- 2-oxoglutarate [mitochondrion] + erythro-4-hydroxy-L-glutamic acid [mitochondrion] + 8.6266e-07 prot_W0T718 [cytoplasm] -> 4-hydroxy-2-oxoglutarate [mitochondrion] + L-glutamate [mitochondrion]. L-erythro-4-hydroxyglutamate:2-oxoglutarate aminotransferase (No1), encoded by AAT1.
- H+ [mitochondrion] + L-glutamate [mitochondrion] + NADH [mitochondrion] + 0.00018519 prot_W0TC82 [cytoplasm] -> 1-pyrroline-5-carboxylate [mitochondrion] + 2 H2O [mitochondrion] + NAD [mitochondrion]. 1-pyrroline-5-carboxylate dehydrogenase (reversible) (No1), encoded by PUT2.
- 1-pyrroline-5-carboxylate + 2 H+ + NADPH + 4.0026e-07 prot_W0TED6 -> L-proline + NADP(+) in the cytoplasm. pyrroline-5-carboxylate reductase (No1), encoded by PRO3.
- 2-oxoglutarate + L-aspartate -> L-glutamate + oxaloacetate in the peroxisome. aspartate transaminase (EC 2.6.1.1), encoded by AAT2.
- 3-(4-hydroxyphenyl)pyruvate + L-glutamate -> 2-oxoglutarate + L-tyrosine in the peroxisome. tyrosine transaminase (EC 2.6.1.1), encoded by AAT2.
- 2-oxoglutarate + erythro-4-hydroxy-L-glutamic acid -> 4-hydroxy-2-oxoglutarate + L-glutamate in the peroxisome. L-erythro-4-hydroxyglutamate:2-oxoglutarate aminotransferase (EC 2.6.1.1), encoded by AAT2.
- L-glutamate + oxaloacetate -> 2-oxoglutarate + L-aspartate in the peroxisome. aspartate transaminase (reversible) (EC 2.6.1.1), encoded by AAT2.
- 1-pyrroline-3-hydroxy-5-carboxylic acid [mitochondrion] + 2 H2O [mitochondrion] + NAD [mitochondrion] + 0.00018519 prot_W0TC82 [cytoplasm] -> erythro-4-hydroxy-L-glutamic acid [mitochondrion] + H+ [mitochondrion] + NADH [mitochondrion]. L-1-pyrroline-3-hydroxy-5-carboxylate dehydrogenase (No1), encoded by PUT2.
- erythro-4-hydroxy-L-glutamic acid [mitochondrion] + H+ [mitochondrion] + NADH [mitochondrion] + 0.00018519 prot_W0TC82 [cytoplasm] -> 1-pyrroline-3-hydroxy-5-carboxylic acid [mitochondrion] + 2 H2O [mitochondrion] + NAD [mitochondrion]. L-1-pyrroline-3-hydroxy-5-carboxylate dehydrogenase (reversible) (No1), encoded by PUT2.
- erythro-4-hydroxy-L-glutamic acid [mitochondrion] + 2 H+ [mitochondrion] + NADH [mitochondrion] + 0.00018519 prot_W0TC82 [cytoplasm] -> H2O [mitochondrion] + L-4-hydroxyglutamic semialdehyde [mitochondrion] + NAD [mitochondrion]. L-4-hydroxyglutamate semialdehyde dehydrogenase (reversible) (No1), encoded by PUT2.
- H2O [mitochondrion] + L-4-hydroxyglutamic semialdehyde [mitochondrion] + NAD [mitochondrion] + 0.00018519 prot_W0TC82 [cytoplasm] -> erythro-4-hydroxy-L-glutamic acid [mitochondrion] + 2 H+ [mitochondrion] + NADH [mitochondrion]. L-4-hydroxyglutamate semialdehyde dehydrogenase (No1), encoded by PUT2.